MapMan bin: Vesicle trafficking > Golgi-ER retrograde trafficking > vesicle tethering > DSL1 tethering complex > component MAG2
Species: Arabidopsis thaliana
Database: MapMan bin assignment (PLAZA 5.0)
Identifier: 22.2.3.2.1
Parent bin: Vesicle trafficking > Golgi-ER retrograde trafficking > vesicle tethering > DSL1 tethering complex

Genes assigned to this bin (2):
- AT1G08400 (RINT-1 / TIP-1 family)
- MAG2 (RINT-1 / TIP-1 family)
